Glyoxylate and dicarboxylate metabolism in Lachnospiraceae nov ERR2221344
Subsystem of AGORA2 Lachnospiraceae nov ERR2221344, a genome-scale metabolic model of Lachnospiraceae nov ERR2221344, version 2.01. It holds 4 reactions and 7 genes.
Reactions are grouped by the subsystem they have in other AGORA2 strains.

1. Glyoxylate Oxidase (GLXO1)
   glyoxylate + H2O + NAD+ → 2 H+ + NADH + oxalate(2-)  (cytoplasm)
   Genes: ERR2221344.contigs.RAST.CDS.1100 or ERR2221344.contigs.RAST.CDS.3142
   MetaNetX MNXR100304

2. hydroxypyruvate isomerase (HPYRI), EC 5.3.1.22
   3-hydroxypyruvate ⇌ 2-Hydroxy-3-oxopropanoate  (cytoplasm)
   Genes: ERR2221344.contigs.RAST.CDS.388
   MetaNetX MNXR3014

3. Phosphoglycolate Phosphatase (PGLYCP), EC 3.1.3.18
   2-phosphonatoglycolate(3-) + H2O → glycolate + phosphate  (cytoplasm)
   Genes: ERR2221344.contigs.RAST.CDS.396 or ERR2221344.contigs.RAST.CDS.3177
   MetaNetX MNXR4193

4. L(+)-tartrate dehydratase (TARTD), EC 4.2.1.32
   L-tartrate → H2O + Oxaloacetate  (cytoplasm)
   Genes: ERR2221344.contigs.RAST.CDS.3756 or ERR2221344.contigs.RAST.CDS.3757
   MetaNetX MNXR8544

Genes: ERR2221344.contigs.RAST.CDS.1100, ERR2221344.contigs.RAST.CDS.3142, ERR2221344.contigs.RAST.CDS.388, ERR2221344.contigs.RAST.CDS.396, ERR2221344.contigs.RAST.CDS.3177, ERR2221344.contigs.RAST.CDS.3756, ERR2221344.contigs.RAST.CDS.3757